# Multi-process regulation > UPR (Unfolded Protein Response) signalling > S1P/S2P-bZIP17/28 pathway > regulatory co-chaperone (BAG7)

Organism: Vaccinium macrocarpon
Source: MapMan bin assignment (PLAZA 5.0)

Genes assigned to this bin (1):
- vmacro06793

Identifier: 27.11.2.4
Parent bin: Multi-process regulation > UPR (Unfolded Protein Response) signalling > S1P/S2P-bZIP17/28 pathway
